ecModel_batch_curated (Yeast-Species-GEMs, ec_Naumovozyma_castellii_GEM): Phosphatidylinositol signaling system (part 1 of 2)
Organism: Naumovozyma castellii
214 reactions and 18 genes.

1. phosphatidylinositol 4-kinase (1-16:0, 2-16:1), vacuolar membrane (r_2828), EC 2.7.1.67
   1-phosphatidyl-1D-myo-inositol (1-16:0, 2-16:1) + ATP => H+ + ADP + 1-phosphatidyl-1D-myo-inositol 4-phosphate (1-16:0, 2-16:1)  (vacuolar membrane)
   Genes: G0V7R2_NAUCC

2. phosphatidylinositol 4-kinase (1-16:1, 2-16:1), vacuolar membrane (r_2829), EC 2.7.1.67
   ATP + 1-phosphatidyl-1D-myo-inositol (1-16:1, 2-16:1) => H+ + ADP + 1-phosphatidyl-1D-myo-inositol 4-phosphate (1-16:1, 2-16:1)  (vacuolar membrane)
   Genes: G0V7R2_NAUCC

3. phosphatidylinositol 4-kinase (1-18:0, 2-16:1), vacuolar membrane (r_2830), EC 2.7.1.67
   ATP + 1-phosphatidyl-1D-myo-inositol (1-18:0, 2-16:1) => H+ + ADP + 1-phosphatidyl-1D-myo-inositol 4-phosphate (1-18:0, 2-16:1)  (vacuolar membrane)
   Genes: G0V7R2_NAUCC

4. phosphatidylinositol 4-kinase (1-18:1, 2-16:1), vacuolar membrane (r_2831), EC 2.7.1.67
   ATP + 1-phosphatidyl-1D-myo-inositol (1-18:1, 2-16:1) => H+ + ADP + 1-phosphatidyl-1D-myo-inositol 4-phosphate (1-18:1, 2-16:1)  (vacuolar membrane)
   Genes: G0V7R2_NAUCC

5. phosphatidylinositol 4-kinase (1-16:0, 2-18:1), vacuolar membrane (r_2832), EC 2.7.1.67
   ATP + 1-phosphatidyl-1D-myo-inositol (1-16:0, 2-18:1) => H+ + ADP + 1-phosphatidyl-1D-myo-inositol 4-phosphate (1-16:0, 2-18:1)  (vacuolar membrane)
   Genes: G0V7R2_NAUCC

6. phosphatidylinositol 4-kinase (1-16:1, 2-18:1), vacuolar membrane (r_2833), EC 2.7.1.67
   ATP + 1-phosphatidyl-1D-myo-inositol (1-16:1, 2-18:1) => H+ + ADP + 1-phosphatidyl-1D-myo-inositol 4-phosphate (1-16:1, 2-18:1)  (vacuolar membrane)
   Genes: G0V7R2_NAUCC

7. phosphatidylinositol 4-kinase (1-18:0, 2-18:1), vacuolar membrane (r_2834), EC 2.7.1.67
   ATP + 1-phosphatidyl-1D-myo-inositol (1-18:0, 2-18:1) => H+ + ADP + 1-phosphatidyl-1D-myo-inositol 4-phosphate (1-18:0, 2-18:1)  (vacuolar membrane)
   Genes: G0V7R2_NAUCC

8. phosphatidylinositol 4-kinase (1-18:1, 2-18:1), vacuolar membrane (r_2835), EC 2.7.1.67
   ATP + 1-phosphatidyl-1D-myo-inositol (1-18:1, 2-18:1) => H+ + ADP + 1-phosphatidyl-1D-myo-inositol 4-phosphate (1-18:1, 2-18:1)  (vacuolar membrane)
   Genes: G0V7R2_NAUCC

9. phosphatidylinositol 4-kinase (1-16:0, 2-16:1), nucleus (r_2844), EC 2.7.1.67
   ATP + 1-phosphatidyl-1D-myo-inositol (1-16:0, 2-16:1) => ADP + H+ + 1-phosphatidyl-1D-myo-inositol 4-phosphate (1-16:0, 2-16:1)  (nucleus)
   Genes: G0V586_NAUCC

10. PI 4-P 5-kinase (1-16:0, 2-16:1), nucleus (r_2860), EC 2.7.1.68
   ATP + 1-phosphatidyl-1D-myo-inositol 4-phosphate (1-16:0, 2-16:1) => ADP + H+ + 1-phosphatidyl-1D-myo-inositol 4,5-bisphosphate (1-16:0, 2-16:1)  (nucleus)
   Genes: G0VBQ0_NAUCC

11. PI 4,5-P2 phospholipase C (1-16:0, 2-16:1), nucleus (No1) (r_3090No1)
   H2O [nucleus] + 1-phosphatidyl-1D-myo-inositol 4,5-bisphosphate (1-16:0, 2-16:1) [nucleus] + 3.2023e-07 prot_G0VE13 [cytoplasm] => 1D-myo-inositol 1,4,5-trisphosphate [nucleus] + H+ [nucleus] + diglyceride (1-16:0, 2-16:1) [nucleus]
   Genes: G0VE13_NAUCC

12. inositol-1,4,5-triphosphate 6-kinase, nucleus (No1) (r_0574No1)
   1D-myo-inositol 1,4,5-trisphosphate [nucleus] + ATP [nucleus] + H+ [nucleus] + 7.8468e-07 prot_G0VBS8 [cytoplasm] => 1D-myo-inositol 1,4,5,6-tetrakisphosphate [nucleus] + ADP [nucleus]
   Genes: G0VBS8_NAUCC

13. inositol-1,4,5,6- tetrakisphosphate 3-kinase, nucleus (No1) (r_0573No1)
   1D-myo-inositol 1,4,5,6-tetrakisphosphate [nucleus] + ATP [nucleus] + H+ [nucleus] + 7.8468e-07 prot_G0VBS8 [cytoplasm] => ADP [nucleus] + myo-inositol 1,3,4,5,6-pentakisphosphate [nucleus]
   Genes: G0VBS8_NAUCC

14. inositol-1,3,4,5,6-pentakisphosphate 2-kinase (No1) (r_0571No1)
   ATP [nucleus] + H+ [nucleus] + myo-inositol 1,3,4,5,6-pentakisphosphate [nucleus] + 0.00037844 prot_G0VGZ5 [cytoplasm] => ADP [nucleus] + myo-inositol hexakisphosphate [nucleus]
   Genes: G0VGZ5_NAUCC

15. inositol-1,4,5-trisphosphate 3-kinase, nucleus (No1) (r_0575No1)
   1D-myo-inositol 1,4,5-trisphosphate [nucleus] + ATP [nucleus] + H+ [nucleus] + 7.8468e-07 prot_G0VBS8 [cytoplasm] => 1D-myo-inositol 1,3,4,5-tetrakisphosphate [nucleus] + ADP [nucleus]
   Genes: G0VBS8_NAUCC

16. inositol-1,3,4,5-triphosphate 6-kinase, nucleus (No1) (r_0572No1)
   1D-myo-inositol 1,3,4,5-tetrakisphosphate [nucleus] + ATP [nucleus] + H+ [nucleus] + 7.8468e-07 prot_G0VBS8 [cytoplasm] => ADP [nucleus] + myo-inositol 1,3,4,5,6-pentakisphosphate [nucleus]
   Genes: G0VBS8_NAUCC

17. phosphatidylinositol 4-kinase (1-16:1, 2-16:1), nucleus (r_2845), EC 2.7.1.67
   ATP + 1-phosphatidyl-1D-myo-inositol (1-16:1, 2-16:1) => ADP + H+ + 1-phosphatidyl-1D-myo-inositol 4-phosphate (1-16:1, 2-16:1)  (nucleus)
   Genes: G0V586_NAUCC

18. PI 4-P 5-kinase (1-16:1, 2-16:1), nucleus (r_2861), EC 2.7.1.68
   ATP + 1-phosphatidyl-1D-myo-inositol 4-phosphate (1-16:1, 2-16:1) => ADP + H+ + 1-phosphatidyl-1D-myo-inositol 4,5-bisphosphate (1-16:1, 2-16:1)  (nucleus)
   Genes: G0VBQ0_NAUCC

19. PI 4,5-P2 phospholipase C (1-16:1, 2-16:1), nucleus (No1) (r_3091No1)
   H2O [nucleus] + 1-phosphatidyl-1D-myo-inositol 4,5-bisphosphate (1-16:1, 2-16:1) [nucleus] + 3.2023e-07 prot_G0VE13 [cytoplasm] => 1D-myo-inositol 1,4,5-trisphosphate [nucleus] + H+ [nucleus] + diglyceride (1-16:1, 2-16:1) [nucleus]
   Genes: G0VE13_NAUCC

20. phosphatidylinositol 4-kinase (1-18:0, 2-16:1), nucleus (r_2846), EC 2.7.1.67
   ATP + 1-phosphatidyl-1D-myo-inositol (1-18:0, 2-16:1) => ADP + H+ + 1-phosphatidyl-1D-myo-inositol 4-phosphate (1-18:0, 2-16:1)  (nucleus)
   Genes: G0V586_NAUCC

21. PI 4-P 5-kinase (1-18:0, 2-16:1), nucleus (r_2862), EC 2.7.1.68
   ATP + 1-phosphatidyl-1D-myo-inositol 4-phosphate (1-18:0, 2-16:1) => ADP + H+ + 1-phosphatidyl-1D-myo-inositol 4,5-bisphosphate (1-18:0, 2-16:1)  (nucleus)
   Genes: G0VBQ0_NAUCC

22. PI 4,5-P2 phospholipase C (1-18:0, 2-16:1), nucleus (No1) (r_3092No1)
   H2O [nucleus] + 1-phosphatidyl-1D-myo-inositol 4,5-bisphosphate (1-18:0, 2-16:1) [nucleus] + 3.2023e-07 prot_G0VE13 [cytoplasm] => 1D-myo-inositol 1,4,5-trisphosphate [nucleus] + H+ [nucleus] + diglyceride (1-18:0, 2-16:1) [nucleus]
   Genes: G0VE13_NAUCC

23. phosphatidylinositol 4-kinase (1-18:1, 2-16:1), nucleus (r_2847), EC 2.7.1.67
   ATP + 1-phosphatidyl-1D-myo-inositol (1-18:1, 2-16:1) => ADP + H+ + 1-phosphatidyl-1D-myo-inositol 4-phosphate (1-18:1, 2-16:1)  (nucleus)
   Genes: G0V586_NAUCC

24. PI 4-P 5-kinase (1-18:1, 2-16:1), nucleus (r_2863), EC 2.7.1.68
   ATP + 1-phosphatidyl-1D-myo-inositol 4-phosphate (1-18:1, 2-16:1) => ADP + H+ + 1-phosphatidyl-1D-myo-inositol 4,5-bisphosphate (1-18:1, 2-16:1)  (nucleus)
   Genes: G0VBQ0_NAUCC

25. PI 4,5-P2 phospholipase C (1-18:1, 2-16:1), nucleus (No1) (r_3093No1)
   H2O [nucleus] + 1-phosphatidyl-1D-myo-inositol 4,5-bisphosphate (1-18:1, 2-16:1) [nucleus] + 3.2023e-07 prot_G0VE13 [cytoplasm] => 1D-myo-inositol 1,4,5-trisphosphate [nucleus] + H+ [nucleus] + diglyceride (1-18:1, 2-16:1) [nucleus]
   Genes: G0VE13_NAUCC

26. phosphatidylinositol 4-kinase (1-16:0, 2-18:1), nucleus (r_2848), EC 2.7.1.67
   ATP + 1-phosphatidyl-1D-myo-inositol (1-16:0, 2-18:1) => ADP + H+ + 1-phosphatidyl-1D-myo-inositol 4-phosphate (1-16:0, 2-18:1)  (nucleus)
   Genes: G0V586_NAUCC

27. PI 4-P 5-kinase (1-16:0, 2-18:1), nucleus (r_2864), EC 2.7.1.68
   ATP + 1-phosphatidyl-1D-myo-inositol 4-phosphate (1-16:0, 2-18:1) => ADP + H+ + 1-phosphatidyl-1D-myo-inositol 4,5-bisphosphate (1-16:0, 2-18:1)  (nucleus)
   Genes: G0VBQ0_NAUCC

28. PI 4,5-P2 phospholipase C (1-16:0, 2-18:1), nucleus (No1) (r_3094No1)
   H2O [nucleus] + 1-phosphatidyl-1D-myo-inositol 4,5-bisphosphate (1-16:0, 2-18:1) [nucleus] + 3.2023e-07 prot_G0VE13 [cytoplasm] => 1D-myo-inositol 1,4,5-trisphosphate [nucleus] + H+ [nucleus] + diglyceride (1-16:0, 2-18:1) [nucleus]
   Genes: G0VE13_NAUCC

29. phosphatidylinositol 4-kinase (1-16:1, 2-18:1), nucleus (r_2849), EC 2.7.1.67
   ATP + 1-phosphatidyl-1D-myo-inositol (1-16:1, 2-18:1) => ADP + H+ + 1-phosphatidyl-1D-myo-inositol 4-phosphate (1-16:1, 2-18:1)  (nucleus)
   Genes: G0V586_NAUCC

30. PI 4-P 5-kinase (1-16:1, 2-18:1), nucleus (r_2865), EC 2.7.1.68
   ATP + 1-phosphatidyl-1D-myo-inositol 4-phosphate (1-16:1, 2-18:1) => ADP + H+ + 1-phosphatidyl-1D-myo-inositol 4,5-bisphosphate (1-16:1, 2-18:1)  (nucleus)
   Genes: G0VBQ0_NAUCC

31. PI 4,5-P2 phospholipase C (1-16:1, 2-18:1), nucleus (No1) (r_3095No1)
   H2O [nucleus] + 1-phosphatidyl-1D-myo-inositol 4,5-bisphosphate (1-16:1, 2-18:1) [nucleus] + 3.2023e-07 prot_G0VE13 [cytoplasm] => 1D-myo-inositol 1,4,5-trisphosphate [nucleus] + H+ [nucleus] + diglyceride (1-16:1, 2-18:1) [nucleus]
   Genes: G0VE13_NAUCC

32. phosphatidylinositol 4-kinase (1-18:0, 2-18:1), nucleus (r_2850), EC 2.7.1.67
   ATP + 1-phosphatidyl-1D-myo-inositol (1-18:0, 2-18:1) => ADP + H+ + 1-phosphatidyl-1D-myo-inositol 4-phosphate (1-18:0, 2-18:1)  (nucleus)
   Genes: G0V586_NAUCC

33. PI 4-P 5-kinase (1-18:0, 2-18:1), nucleus (r_2866), EC 2.7.1.68
   ATP + 1-phosphatidyl-1D-myo-inositol 4-phosphate (1-18:0, 2-18:1) => ADP + H+ + 1-phosphatidyl-1D-myo-inositol 4,5-bisphosphate (1-18:0, 2-18:1)  (nucleus)
   Genes: G0VBQ0_NAUCC

34. PI 4,5-P2 phospholipase C (1-18:0, 2-18:1), nucleus (No1) (r_3096No1)
   H2O [nucleus] + 1-phosphatidyl-1D-myo-inositol 4,5-bisphosphate (1-18:0, 2-18:1) [nucleus] + 3.2023e-07 prot_G0VE13 [cytoplasm] => 1D-myo-inositol 1,4,5-trisphosphate [nucleus] + H+ [nucleus] + diglyceride (1-18:0, 2-18:1) [nucleus]
   Genes: G0VE13_NAUCC

35. phosphatidylinositol 4-kinase (1-18:1, 2-18:1), nucleus (r_2851), EC 2.7.1.67
   ATP + 1-phosphatidyl-1D-myo-inositol (1-18:1, 2-18:1) => ADP + H+ + 1-phosphatidyl-1D-myo-inositol 4-phosphate (1-18:1, 2-18:1)  (nucleus)
   Genes: G0V586_NAUCC

36. PI 4-P 5-kinase (1-18:1, 2-18:1), nucleus (r_2867), EC 2.7.1.68
   ATP + 1-phosphatidyl-1D-myo-inositol 4-phosphate (1-18:1, 2-18:1) => ADP + H+ + 1-phosphatidyl-1D-myo-inositol 4,5-bisphosphate (1-18:1, 2-18:1)  (nucleus)
   Genes: G0VBQ0_NAUCC

37. PI 4,5-P2 phospholipase C (1-18:1, 2-18:1), nucleus (No1) (r_3097No1)
   H2O [nucleus] + 1-phosphatidyl-1D-myo-inositol 4,5-bisphosphate (1-18:1, 2-18:1) [nucleus] + 3.2023e-07 prot_G0VE13 [cytoplasm] => 1D-myo-inositol 1,4,5-trisphosphate [nucleus] + H+ [nucleus] + diglyceride (1-18:1, 2-18:1) [nucleus]
   Genes: G0VE13_NAUCC

38. PI 3-P 5-kinase (1-16:0, 2-16:1), vacuolar membrane (r_2876), EC 2.7.1.150
   ATP + 1-phosphatidyl-1D-myo-inositol 3-phosphate (1-16:0, 2-16:1) => H+ + ADP + 1-phosphatidyl-1D-myo-inositol 3,5-bisphosphate (1-16:0, 2-16:1)  (vacuolar membrane)
   Genes: G0VEU1_NAUCC

39. PI 3-P 5-kinase (1-16:1, 2-16:1), vacuolar membrane (r_2877), EC 2.7.1.150
   ATP + 1-phosphatidyl-1D-myo-inositol 3-phosphate (1-16:1, 2-16:1) => H+ + ADP + 1-phosphatidyl-1D-myo-inositol 3,5-bisphosphate (1-16:1, 2-16:1)  (vacuolar membrane)
   Genes: G0VEU1_NAUCC

40. PI 3-P 5-kinase (1-18:0, 2-16:1), vacuolar membrane (r_2878), EC 2.7.1.150
   ATP + 1-phosphatidyl-1D-myo-inositol 3-phosphate (1-18:0, 2-16:1) => H+ + ADP + 1-phosphatidyl-1D-myo-inositol 3,5-bisphosphate (1-18:0, 2-16:1)  (vacuolar membrane)
   Genes: G0VEU1_NAUCC

41. PI 3-P 5-kinase (1-18:1, 2-16:1), vacuolar membrane (r_2879), EC 2.7.1.150
   ATP + 1-phosphatidyl-1D-myo-inositol 3-phosphate (1-18:1, 2-16:1) => H+ + ADP + 1-phosphatidyl-1D-myo-inositol 3,5-bisphosphate (1-18:1, 2-16:1)  (vacuolar membrane)
   Genes: G0VEU1_NAUCC

42. PI 3-P 5-kinase (1-16:0, 2-18:1), vacuolar membrane (r_2880), EC 2.7.1.150
   ATP + 1-phosphatidyl-1D-myo-inositol 3-phosphate (1-16:0, 2-18:1) => H+ + ADP + 1-phosphatidyl-1D-myo-inositol 3,5-bisphosphate (1-16:0, 2-18:1)  (vacuolar membrane)
   Genes: G0VEU1_NAUCC

43. PI 3-P 5-kinase (1-16:1, 2-18:1), vacuolar membrane (r_2881), EC 2.7.1.150
   ATP + 1-phosphatidyl-1D-myo-inositol 3-phosphate (1-16:1, 2-18:1) => H+ + ADP + 1-phosphatidyl-1D-myo-inositol 3,5-bisphosphate (1-16:1, 2-18:1)  (vacuolar membrane)
   Genes: G0VEU1_NAUCC

44. PI 3-P 5-kinase (1-18:0, 2-18:1), vacuolar membrane (r_2882), EC 2.7.1.150
   ATP + 1-phosphatidyl-1D-myo-inositol 3-phosphate (1-18:0, 2-18:1) => H+ + ADP + 1-phosphatidyl-1D-myo-inositol 3,5-bisphosphate (1-18:0, 2-18:1)  (vacuolar membrane)
   Genes: G0VEU1_NAUCC

45. PI 3-P 5-kinase (1-18:1, 2-18:1), vacuolar membrane (r_2883), EC 2.7.1.150
   ATP + 1-phosphatidyl-1D-myo-inositol 3-phosphate (1-18:1, 2-18:1) => H+ + ADP + 1-phosphatidyl-1D-myo-inositol 3,5-bisphosphate (1-18:1, 2-18:1)  (vacuolar membrane)
   Genes: G0VEU1_NAUCC

46. PI 3-P phosphatase (1-16:0, 2-16:1), ER membrane (r_3128), EC 3.1.3.-
   H2O + 1-phosphatidyl-1D-myo-inositol 3-phosphate (1-16:0, 2-16:1) => phosphate + 1-phosphatidyl-1D-myo-inositol (1-16:0, 2-16:1)  (endoplasmic reticulum membrane)
   Genes: G0VHD8_NAUCC or NCAS0A12400 [G0V8J9_NAUCC]

47. PI 3-P phosphatase (1-16:1, 2-16:1), ER membrane (r_3129), EC 3.1.3.-
   H2O + 1-phosphatidyl-1D-myo-inositol 3-phosphate (1-16:1, 2-16:1) => phosphate + 1-phosphatidyl-1D-myo-inositol (1-16:1, 2-16:1)  (endoplasmic reticulum membrane)
   Genes: G0VHD8_NAUCC or NCAS0A12400 [G0V8J9_NAUCC]

48. PI 3-P phosphatase (1-18:0, 2-16:1), ER membrane (r_3130), EC 3.1.3.-
   H2O + 1-phosphatidyl-1D-myo-inositol 3-phosphate (1-18:0, 2-16:1) => phosphate + 1-phosphatidyl-1D-myo-inositol (1-18:0, 2-16:1)  (endoplasmic reticulum membrane)
   Genes: G0VHD8_NAUCC or NCAS0A12400 [G0V8J9_NAUCC]

49. PI 3-P phosphatase (1-18:1, 2-16:1), ER membrane (r_3131), EC 3.1.3.-
   H2O + 1-phosphatidyl-1D-myo-inositol 3-phosphate (1-18:1, 2-16:1) => phosphate + 1-phosphatidyl-1D-myo-inositol (1-18:1, 2-16:1)  (endoplasmic reticulum membrane)
   Genes: G0VHD8_NAUCC or NCAS0A12400 [G0V8J9_NAUCC]

50. PI 3-P phosphatase (1-16:0, 2-18:1), ER membrane (r_3132), EC 3.1.3.-
   H2O + 1-phosphatidyl-1D-myo-inositol 3-phosphate (1-16:0, 2-18:1) => phosphate + 1-phosphatidyl-1D-myo-inositol (1-16:0, 2-18:1)  (endoplasmic reticulum membrane)
   Genes: G0VHD8_NAUCC or NCAS0A12400 [G0V8J9_NAUCC]

51. PI 3-P phosphatase (1-16:1, 2-18:1), ER membrane (r_3133), EC 3.1.3.-
   H2O + 1-phosphatidyl-1D-myo-inositol 3-phosphate (1-16:1, 2-18:1) => phosphate + 1-phosphatidyl-1D-myo-inositol (1-16:1, 2-18:1)  (endoplasmic reticulum membrane)
   Genes: G0VHD8_NAUCC or NCAS0A12400 [G0V8J9_NAUCC]

52. PI 3-P phosphatase (1-18:0, 2-18:1), ER membrane (r_3134), EC 3.1.3.-
   H2O + 1-phosphatidyl-1D-myo-inositol 3-phosphate (1-18:0, 2-18:1) => phosphate + 1-phosphatidyl-1D-myo-inositol (1-18:0, 2-18:1)  (endoplasmic reticulum membrane)
   Genes: G0VHD8_NAUCC or NCAS0A12400 [G0V8J9_NAUCC]

53. PI 3-P phosphatase (1-18:1, 2-18:1), ER membrane (r_3135), EC 3.1.3.-
   H2O + 1-phosphatidyl-1D-myo-inositol 3-phosphate (1-18:1, 2-18:1) => phosphate + 1-phosphatidyl-1D-myo-inositol (1-18:1, 2-18:1)  (endoplasmic reticulum membrane)
   Genes: G0VHD8_NAUCC or NCAS0A12400 [G0V8J9_NAUCC]

54. PI 3-P phosphatase (1-16:0, 2-16:1), Golgi membrane (r_3136), EC 3.1.3.-
   H2O + 1-phosphatidyl-1D-myo-inositol 3-phosphate (1-16:0, 2-16:1) => phosphate + 1-phosphatidyl-1D-myo-inositol (1-16:0, 2-16:1)  (Golgi membrane)
   Genes: G0VHD8_NAUCC or NCAS0A12400 [G0V8J9_NAUCC]

55. phosphatidylinositol 4-kinase (1-16:0, 2-16:1), Golgi membrane (r_2836), EC 2.7.1.67
   1-phosphatidyl-1D-myo-inositol (1-16:0, 2-16:1) + ATP => H+ + ADP + 1-phosphatidyl-1D-myo-inositol 4-phosphate (1-16:0, 2-16:1)  (Golgi membrane)
   Genes: G0VH55_NAUCC and G0V586_NAUCC

56. PI 4-P phosphatase (1-16:0, 2-16:1), Golgi membrane (r_3168), EC 3.1.3.-
   H2O + 1-phosphatidyl-1D-myo-inositol 4-phosphate (1-16:0, 2-16:1) => phosphate + 1-phosphatidyl-1D-myo-inositol (1-16:0, 2-16:1)  (Golgi membrane)
   Genes: G0VHD8_NAUCC or NCAS0A12400 [G0V8J9_NAUCC]

57. PI 3-P phosphatase (1-16:1, 2-16:1), Golgi membrane (r_3137), EC 3.1.3.-
   H2O + 1-phosphatidyl-1D-myo-inositol 3-phosphate (1-16:1, 2-16:1) => phosphate + 1-phosphatidyl-1D-myo-inositol (1-16:1, 2-16:1)  (Golgi membrane)
   Genes: G0VHD8_NAUCC or NCAS0A12400 [G0V8J9_NAUCC]

58. phosphatidylinositol 4-kinase (1-16:1, 2-16:1), Golgi membrane (r_2837), EC 2.7.1.67
   ATP + 1-phosphatidyl-1D-myo-inositol (1-16:1, 2-16:1) => H+ + ADP + 1-phosphatidyl-1D-myo-inositol 4-phosphate (1-16:1, 2-16:1)  (Golgi membrane)
   Genes: G0VH55_NAUCC and G0V586_NAUCC

59. PI 4-P phosphatase (1-16:1, 2-16:1), Golgi membrane (r_3169), EC 3.1.3.-
   H2O + 1-phosphatidyl-1D-myo-inositol 4-phosphate (1-16:1, 2-16:1) => phosphate + 1-phosphatidyl-1D-myo-inositol (1-16:1, 2-16:1)  (Golgi membrane)
   Genes: G0VHD8_NAUCC or NCAS0A12400 [G0V8J9_NAUCC]

60. PI 3-P phosphatase (1-18:0, 2-16:1), Golgi membrane (r_3138), EC 3.1.3.-
   H2O + 1-phosphatidyl-1D-myo-inositol 3-phosphate (1-18:0, 2-16:1) => phosphate + 1-phosphatidyl-1D-myo-inositol (1-18:0, 2-16:1)  (Golgi membrane)
   Genes: G0VHD8_NAUCC or NCAS0A12400 [G0V8J9_NAUCC]

61. phosphatidylinositol 4-kinase (1-18:0, 2-16:1), Golgi membrane (r_2838), EC 2.7.1.67
   ATP + 1-phosphatidyl-1D-myo-inositol (1-18:0, 2-16:1) => H+ + ADP + 1-phosphatidyl-1D-myo-inositol 4-phosphate (1-18:0, 2-16:1)  (Golgi membrane)
   Genes: G0VH55_NAUCC and G0V586_NAUCC

62. PI 4-P phosphatase (1-18:0, 2-16:1), Golgi membrane (r_3170), EC 3.1.3.-
   H2O + 1-phosphatidyl-1D-myo-inositol 4-phosphate (1-18:0, 2-16:1) => phosphate + 1-phosphatidyl-1D-myo-inositol (1-18:0, 2-16:1)  (Golgi membrane)
   Genes: G0VHD8_NAUCC or NCAS0A12400 [G0V8J9_NAUCC]

63. PI 3-P phosphatase (1-18:1, 2-16:1), Golgi membrane (r_3139), EC 3.1.3.-
   H2O + 1-phosphatidyl-1D-myo-inositol 3-phosphate (1-18:1, 2-16:1) => phosphate + 1-phosphatidyl-1D-myo-inositol (1-18:1, 2-16:1)  (Golgi membrane)
   Genes: G0VHD8_NAUCC or NCAS0A12400 [G0V8J9_NAUCC]

64. phosphatidylinositol 4-kinase (1-18:1, 2-16:1), Golgi membrane (r_2839), EC 2.7.1.67
   ATP + 1-phosphatidyl-1D-myo-inositol (1-18:1, 2-16:1) => H+ + ADP + 1-phosphatidyl-1D-myo-inositol 4-phosphate (1-18:1, 2-16:1)  (Golgi membrane)
   Genes: G0VH55_NAUCC and G0V586_NAUCC

65. PI 4-P phosphatase (1-18:1, 2-16:1), Golgi membrane (r_3171), EC 3.1.3.-
   H2O + 1-phosphatidyl-1D-myo-inositol 4-phosphate (1-18:1, 2-16:1) => phosphate + 1-phosphatidyl-1D-myo-inositol (1-18:1, 2-16:1)  (Golgi membrane)
   Genes: G0VHD8_NAUCC or NCAS0A12400 [G0V8J9_NAUCC]

66. PI 3-P phosphatase (1-16:0, 2-18:1), Golgi membrane (r_3140), EC 3.1.3.-
   H2O + 1-phosphatidyl-1D-myo-inositol 3-phosphate (1-16:0, 2-18:1) => phosphate + 1-phosphatidyl-1D-myo-inositol (1-16:0, 2-18:1)  (Golgi membrane)
   Genes: G0VHD8_NAUCC or NCAS0A12400 [G0V8J9_NAUCC]

67. phosphatidylinositol 4-kinase (1-16:0, 2-18:1), Golgi membrane (r_2840), EC 2.7.1.67
   ATP + 1-phosphatidyl-1D-myo-inositol (1-16:0, 2-18:1) => H+ + ADP + 1-phosphatidyl-1D-myo-inositol 4-phosphate (1-16:0, 2-18:1)  (Golgi membrane)
   Genes: G0VH55_NAUCC and G0V586_NAUCC

68. PI 4-P phosphatase (1-16:0, 2-18:1), Golgi membrane (r_3172), EC 3.1.3.-
   H2O + 1-phosphatidyl-1D-myo-inositol 4-phosphate (1-16:0, 2-18:1) => phosphate + 1-phosphatidyl-1D-myo-inositol (1-16:0, 2-18:1)  (Golgi membrane)
   Genes: G0VHD8_NAUCC or NCAS0A12400 [G0V8J9_NAUCC]

69. PI 3-P phosphatase (1-16:1, 2-18:1), Golgi membrane (r_3141), EC 3.1.3.-
   H2O + 1-phosphatidyl-1D-myo-inositol 3-phosphate (1-16:1, 2-18:1) => phosphate + 1-phosphatidyl-1D-myo-inositol (1-16:1, 2-18:1)  (Golgi membrane)
   Genes: G0VHD8_NAUCC or NCAS0A12400 [G0V8J9_NAUCC]

70. phosphatidylinositol 4-kinase (1-16:1, 2-18:1), Golgi membrane (r_2841), EC 2.7.1.67
   ATP + 1-phosphatidyl-1D-myo-inositol (1-16:1, 2-18:1) => H+ + ADP + 1-phosphatidyl-1D-myo-inositol 4-phosphate (1-16:1, 2-18:1)  (Golgi membrane)
   Genes: G0VH55_NAUCC and G0V586_NAUCC

71. PI 4-P phosphatase (1-16:1, 2-18:1), Golgi membrane (r_3173), EC 3.1.3.-
   H2O + 1-phosphatidyl-1D-myo-inositol 4-phosphate (1-16:1, 2-18:1) => phosphate + 1-phosphatidyl-1D-myo-inositol (1-16:1, 2-18:1)  (Golgi membrane)
   Genes: G0VHD8_NAUCC or NCAS0A12400 [G0V8J9_NAUCC]

72. PI 3-P phosphatase (1-18:0, 2-18:1), Golgi membrane (r_3142), EC 3.1.3.-
   H2O + 1-phosphatidyl-1D-myo-inositol 3-phosphate (1-18:0, 2-18:1) => phosphate + 1-phosphatidyl-1D-myo-inositol (1-18:0, 2-18:1)  (Golgi membrane)
   Genes: G0VHD8_NAUCC or NCAS0A12400 [G0V8J9_NAUCC]

73. phosphatidylinositol 4-kinase (1-18:0, 2-18:1), Golgi membrane (r_2842), EC 2.7.1.67
   ATP + 1-phosphatidyl-1D-myo-inositol (1-18:0, 2-18:1) => H+ + ADP + 1-phosphatidyl-1D-myo-inositol 4-phosphate (1-18:0, 2-18:1)  (Golgi membrane)
   Genes: G0VH55_NAUCC and G0V586_NAUCC

74. PI 4-P phosphatase (1-18:0, 2-18:1), Golgi membrane (r_3174), EC 3.1.3.-
   H2O + 1-phosphatidyl-1D-myo-inositol 4-phosphate (1-18:0, 2-18:1) => phosphate + 1-phosphatidyl-1D-myo-inositol (1-18:0, 2-18:1)  (Golgi membrane)
   Genes: G0VHD8_NAUCC or NCAS0A12400 [G0V8J9_NAUCC]

75. PI 3-P phosphatase (1-18:1, 2-18:1), Golgi membrane (r_3143), EC 3.1.3.-
   H2O + 1-phosphatidyl-1D-myo-inositol 3-phosphate (1-18:1, 2-18:1) => phosphate + 1-phosphatidyl-1D-myo-inositol (1-18:1, 2-18:1)  (Golgi membrane)
   Genes: G0VHD8_NAUCC or NCAS0A12400 [G0V8J9_NAUCC]

76. phosphatidylinositol 4-kinase (1-18:1, 2-18:1), Golgi membrane (r_2843), EC 2.7.1.67
   ATP + 1-phosphatidyl-1D-myo-inositol (1-18:1, 2-18:1) => H+ + ADP + 1-phosphatidyl-1D-myo-inositol 4-phosphate (1-18:1, 2-18:1)  (Golgi membrane)
   Genes: G0VH55_NAUCC and G0V586_NAUCC

77. PI 4-P phosphatase (1-18:1, 2-18:1), Golgi membrane (r_3175), EC 3.1.3.-
   H2O + 1-phosphatidyl-1D-myo-inositol 4-phosphate (1-18:1, 2-18:1) => phosphate + 1-phosphatidyl-1D-myo-inositol (1-18:1, 2-18:1)  (Golgi membrane)
   Genes: G0VHD8_NAUCC or NCAS0A12400 [G0V8J9_NAUCC]

78. PI 4-P phosphatase (1-16:0, 2-16:1), ER membrane (r_3160), EC 3.1.3.-
   H2O + 1-phosphatidyl-1D-myo-inositol 4-phosphate (1-16:0, 2-16:1) => phosphate + 1-phosphatidyl-1D-myo-inositol (1-16:0, 2-16:1)  (endoplasmic reticulum membrane)
   Genes: G0VHD8_NAUCC or NCAS0A12400 [G0V8J9_NAUCC]

79. PI 4-P phosphatase (1-16:1, 2-16:1), ER membrane (r_3161), EC 3.1.3.-
   H2O + 1-phosphatidyl-1D-myo-inositol 4-phosphate (1-16:1, 2-16:1) => phosphate + 1-phosphatidyl-1D-myo-inositol (1-16:1, 2-16:1)  (endoplasmic reticulum membrane)
   Genes: G0VHD8_NAUCC or NCAS0A12400 [G0V8J9_NAUCC]

80. PI 4-P phosphatase (1-18:0, 2-16:1), ER membrane (r_3162), EC 3.1.3.-
   H2O + 1-phosphatidyl-1D-myo-inositol 4-phosphate (1-18:0, 2-16:1) => phosphate + 1-phosphatidyl-1D-myo-inositol (1-18:0, 2-16:1)  (endoplasmic reticulum membrane)
   Genes: G0VHD8_NAUCC or NCAS0A12400 [G0V8J9_NAUCC]

81. PI 4-P phosphatase (1-18:1, 2-16:1), ER membrane (r_3163), EC 3.1.3.-
   H2O + 1-phosphatidyl-1D-myo-inositol 4-phosphate (1-18:1, 2-16:1) => phosphate + 1-phosphatidyl-1D-myo-inositol (1-18:1, 2-16:1)  (endoplasmic reticulum membrane)
   Genes: G0VHD8_NAUCC or NCAS0A12400 [G0V8J9_NAUCC]

82. PI 4-P phosphatase (1-16:0, 2-18:1), ER membrane (r_3164), EC 3.1.3.-
   H2O + 1-phosphatidyl-1D-myo-inositol 4-phosphate (1-16:0, 2-18:1) => phosphate + 1-phosphatidyl-1D-myo-inositol (1-16:0, 2-18:1)  (endoplasmic reticulum membrane)
   Genes: G0VHD8_NAUCC or NCAS0A12400 [G0V8J9_NAUCC]

83. PI 4-P phosphatase (1-16:1, 2-18:1), ER membrane (r_3165), EC 3.1.3.-
   H2O + 1-phosphatidyl-1D-myo-inositol 4-phosphate (1-16:1, 2-18:1) => phosphate + 1-phosphatidyl-1D-myo-inositol (1-16:1, 2-18:1)  (endoplasmic reticulum membrane)
   Genes: G0VHD8_NAUCC or NCAS0A12400 [G0V8J9_NAUCC]

84. PI 4-P phosphatase (1-18:0, 2-18:1), ER membrane (r_3166), EC 3.1.3.-
   H2O + 1-phosphatidyl-1D-myo-inositol 4-phosphate (1-18:0, 2-18:1) => phosphate + 1-phosphatidyl-1D-myo-inositol (1-18:0, 2-18:1)  (endoplasmic reticulum membrane)
   Genes: G0VHD8_NAUCC or NCAS0A12400 [G0V8J9_NAUCC]

85. PI 4-P phosphatase (1-18:1, 2-18:1), ER membrane (r_3167), EC 3.1.3.-
   H2O + 1-phosphatidyl-1D-myo-inositol 4-phosphate (1-18:1, 2-18:1) => phosphate + 1-phosphatidyl-1D-myo-inositol (1-18:1, 2-18:1)  (endoplasmic reticulum membrane)
   Genes: G0VHD8_NAUCC or NCAS0A12400 [G0V8J9_NAUCC]

86. PI 3,5-P2 phosphatase (1-16:0, 2-16:1), cell envelope (r_3176), EC 3.1.3.-, 3.1.3.36
   H2O + 1-phosphatidyl-1D-myo-inositol 3,5-bisphosphate (1-16:0, 2-16:1) => 1-phosphatidyl-1D-myo-inositol 3-phosphate (1-16:0, 2-16:1) + phosphate  (cell envelope)
   Genes: NCAS0G02600 [G0VIB2_NAUCC] or G0V8S1_NAUCC

87. PI 3-P phosphatase (1-16:0, 2-16:1), cell envelope (r_3112), EC 3.1.3.-, 3.1.3.36
   H2O + 1-phosphatidyl-1D-myo-inositol 3-phosphate (1-16:0, 2-16:1) => 1-phosphatidyl-1D-myo-inositol (1-16:0, 2-16:1) + phosphate  (cell envelope)
   Genes: NCAS0G02600 [G0VIB2_NAUCC] or G0V8S1_NAUCC

88. phosphatidylinositol 4-kinase (1-16:0, 2-16:1), cell envelope (r_2820), EC 2.7.1.67
   ATP + 1-phosphatidyl-1D-myo-inositol (1-16:0, 2-16:1) => H+ + ADP + 1-phosphatidyl-1D-myo-inositol 4-phosphate (1-16:0, 2-16:1)  (cell envelope)
   Genes: G0V7R2_NAUCC or G0V6Q5_NAUCC

89. PI 4-P 5-kinase (1-16:0, 2-16:1), cell envelope (r_2868), EC 2.7.1.68
   ATP + 1-phosphatidyl-1D-myo-inositol 4-phosphate (1-16:0, 2-16:1) => H+ + ADP + 1-phosphatidyl-1D-myo-inositol 4,5-bisphosphate (1-16:0, 2-16:1)  (cell envelope)
   Genes: G0VBQ0_NAUCC

90. PI 4,5-P2 phosphatase (1-16:0, 2-16:1), cell envelope (r_3192), EC 3.1.3.-, 3.1.3.36
   1-phosphatidyl-1D-myo-inositol 4,5-bisphosphate (1-16:0, 2-16:1) + H2O => 1-phosphatidyl-1D-myo-inositol 4-phosphate (1-16:0, 2-16:1) + phosphate  (cell envelope)
   Genes: NCAS0G02600 [G0VIB2_NAUCC] or G0V8S1_NAUCC

91. PI 4-P phosphatase (1-16:0, 2-16:1), cell envelope (r_3144), EC 3.1.3.-, 3.1.3.36
   1-phosphatidyl-1D-myo-inositol 4-phosphate (1-16:0, 2-16:1) + H2O => 1-phosphatidyl-1D-myo-inositol (1-16:0, 2-16:1) + phosphate  (cell envelope)
   Genes: NCAS0G02600 [G0VIB2_NAUCC] or G0V8S1_NAUCC

92. PI 3,5-P2 phosphatase (1-16:1, 2-16:1), cell envelope (r_3177), EC 3.1.3.-, 3.1.3.36
   H2O + 1-phosphatidyl-1D-myo-inositol 3,5-bisphosphate (1-16:1, 2-16:1) => phosphate + 1-phosphatidyl-1D-myo-inositol 3-phosphate (1-16:1, 2-16:1)  (cell envelope)
   Genes: NCAS0G02600 [G0VIB2_NAUCC] or G0V8S1_NAUCC

93. PI 3-P phosphatase (1-16:1, 2-16:1), cell envelope (r_3113), EC 3.1.3.-, 3.1.3.36
   H2O + 1-phosphatidyl-1D-myo-inositol 3-phosphate (1-16:1, 2-16:1) => 1-phosphatidyl-1D-myo-inositol (1-16:1, 2-16:1) + phosphate  (cell envelope)
   Genes: NCAS0G02600 [G0VIB2_NAUCC] or G0V8S1_NAUCC

94. phosphatidylinositol 4-kinase (1-16:1, 2-16:1), cell envelope (r_2821), EC 2.7.1.67
   ATP + 1-phosphatidyl-1D-myo-inositol (1-16:1, 2-16:1) => H+ + ADP + 1-phosphatidyl-1D-myo-inositol 4-phosphate (1-16:1, 2-16:1)  (cell envelope)
   Genes: G0V7R2_NAUCC or G0V6Q5_NAUCC

95. PI 4-P 5-kinase (1-16:1, 2-16:1), cell envelope (r_2869), EC 2.7.1.68
   ATP + 1-phosphatidyl-1D-myo-inositol 4-phosphate (1-16:1, 2-16:1) => H+ + ADP + 1-phosphatidyl-1D-myo-inositol 4,5-bisphosphate (1-16:1, 2-16:1)  (cell envelope)
   Genes: G0VBQ0_NAUCC

96. PI 4,5-P2 phosphatase (1-16:1, 2-16:1), cell envelope (r_3193), EC 3.1.3.-, 3.1.3.36
   1-phosphatidyl-1D-myo-inositol 4,5-bisphosphate (1-16:1, 2-16:1) + H2O => 1-phosphatidyl-1D-myo-inositol 4-phosphate (1-16:1, 2-16:1) + phosphate  (cell envelope)
   Genes: NCAS0G02600 [G0VIB2_NAUCC] or G0V8S1_NAUCC

97. PI 4-P phosphatase (1-16:1, 2-16:1), cell envelope (r_3145), EC 3.1.3.-, 3.1.3.36
   1-phosphatidyl-1D-myo-inositol 4-phosphate (1-16:1, 2-16:1) + H2O => 1-phosphatidyl-1D-myo-inositol (1-16:1, 2-16:1) + phosphate  (cell envelope)
   Genes: NCAS0G02600 [G0VIB2_NAUCC] or G0V8S1_NAUCC

98. PI 3,5-P2 phosphatase (1-18:0, 2-16:1), cell envelope (r_3178), EC 3.1.3.-, 3.1.3.36
   H2O + 1-phosphatidyl-1D-myo-inositol 3,5-bisphosphate (1-18:0, 2-16:1) => phosphate + 1-phosphatidyl-1D-myo-inositol 3-phosphate (1-18:0, 2-16:1)  (cell envelope)
   Genes: NCAS0G02600 [G0VIB2_NAUCC] or G0V8S1_NAUCC

99. PI 3-P phosphatase (1-18:0, 2-16:1), cell envelope (r_3114), EC 3.1.3.-, 3.1.3.36
   H2O + 1-phosphatidyl-1D-myo-inositol 3-phosphate (1-18:0, 2-16:1) => 1-phosphatidyl-1D-myo-inositol (1-18:0, 2-16:1) + phosphate  (cell envelope)
   Genes: NCAS0G02600 [G0VIB2_NAUCC] or G0V8S1_NAUCC

100. phosphatidylinositol 4-kinase (1-18:0, 2-16:1), cell envelope (r_2822), EC 2.7.1.67
   ATP + 1-phosphatidyl-1D-myo-inositol (1-18:0, 2-16:1) => H+ + ADP + 1-phosphatidyl-1D-myo-inositol 4-phosphate (1-18:0, 2-16:1)  (cell envelope)
   Genes: G0V7R2_NAUCC or G0V6Q5_NAUCC

101. PI 4-P 5-kinase (1-18:0, 2-16:1), cell envelope (r_2870), EC 2.7.1.68
   ATP + 1-phosphatidyl-1D-myo-inositol 4-phosphate (1-18:0, 2-16:1) => H+ + ADP + 1-phosphatidyl-1D-myo-inositol 4,5-bisphosphate (1-18:0, 2-16:1)  (cell envelope)
   Genes: G0VBQ0_NAUCC

102. PI 4,5-P2 phosphatase (1-18:0, 2-16:1), cell envelope (r_3194), EC 3.1.3.-, 3.1.3.36
   1-phosphatidyl-1D-myo-inositol 4,5-bisphosphate (1-18:0, 2-16:1) + H2O => 1-phosphatidyl-1D-myo-inositol 4-phosphate (1-18:0, 2-16:1) + phosphate  (cell envelope)
   Genes: NCAS0G02600 [G0VIB2_NAUCC] or G0V8S1_NAUCC

103. PI 4-P phosphatase (1-18:0, 2-16:1), cell envelope (r_3146), EC 3.1.3.-, 3.1.3.36
   1-phosphatidyl-1D-myo-inositol 4-phosphate (1-18:0, 2-16:1) + H2O => 1-phosphatidyl-1D-myo-inositol (1-18:0, 2-16:1) + phosphate  (cell envelope)
   Genes: NCAS0G02600 [G0VIB2_NAUCC] or G0V8S1_NAUCC

104. PI 3,5-P2 phosphatase (1-18:1, 2-16:1), cell envelope (r_3179), EC 3.1.3.-, 3.1.3.36
   H2O + 1-phosphatidyl-1D-myo-inositol 3,5-bisphosphate (1-18:1, 2-16:1) => phosphate + 1-phosphatidyl-1D-myo-inositol 3-phosphate (1-18:1, 2-16:1)  (cell envelope)
   Genes: NCAS0G02600 [G0VIB2_NAUCC] or G0V8S1_NAUCC

105. PI 3-P phosphatase (1-18:1, 2-16:1), cell envelope (r_3115), EC 3.1.3.-, 3.1.3.36
   H2O + 1-phosphatidyl-1D-myo-inositol 3-phosphate (1-18:1, 2-16:1) => 1-phosphatidyl-1D-myo-inositol (1-18:1, 2-16:1) + phosphate  (cell envelope)
   Genes: NCAS0G02600 [G0VIB2_NAUCC] or G0V8S1_NAUCC

106. phosphatidylinositol 4-kinase (1-18:1, 2-16:1), cell envelope (r_2823), EC 2.7.1.67
   ATP + 1-phosphatidyl-1D-myo-inositol (1-18:1, 2-16:1) => H+ + ADP + 1-phosphatidyl-1D-myo-inositol 4-phosphate (1-18:1, 2-16:1)  (cell envelope)
   Genes: G0V7R2_NAUCC or G0V6Q5_NAUCC

107. PI 4-P 5-kinase (1-18:1, 2-16:1), cell envelope (r_2871), EC 2.7.1.68
   ATP + 1-phosphatidyl-1D-myo-inositol 4-phosphate (1-18:1, 2-16:1) => H+ + ADP + 1-phosphatidyl-1D-myo-inositol 4,5-bisphosphate (1-18:1, 2-16:1)  (cell envelope)
   Genes: G0VBQ0_NAUCC

108. PI 4,5-P2 phosphatase (1-18:1, 2-16:1), cell envelope (r_3195), EC 3.1.3.-, 3.1.3.36
   1-phosphatidyl-1D-myo-inositol 4,5-bisphosphate (1-18:1, 2-16:1) + H2O => 1-phosphatidyl-1D-myo-inositol 4-phosphate (1-18:1, 2-16:1) + phosphate  (cell envelope)
   Genes: NCAS0G02600 [G0VIB2_NAUCC] or G0V8S1_NAUCC

109. PI 4-P phosphatase (1-18:1, 2-16:1), cell envelope (r_3147), EC 3.1.3.-, 3.1.3.36
   1-phosphatidyl-1D-myo-inositol 4-phosphate (1-18:1, 2-16:1) + H2O => 1-phosphatidyl-1D-myo-inositol (1-18:1, 2-16:1) + phosphate  (cell envelope)
   Genes: NCAS0G02600 [G0VIB2_NAUCC] or G0V8S1_NAUCC

110. PI 3,5-P2 phosphatase (1-16:0, 2-18:1), cell envelope (r_3180), EC 3.1.3.-, 3.1.3.36
   H2O + 1-phosphatidyl-1D-myo-inositol 3,5-bisphosphate (1-16:0, 2-18:1) => phosphate + 1-phosphatidyl-1D-myo-inositol 3-phosphate (1-16:0, 2-18:1)  (cell envelope)
   Genes: NCAS0G02600 [G0VIB2_NAUCC] or G0V8S1_NAUCC

111. PI 3-P phosphatase (1-16:0, 2-18:1), cell envelope (r_3116), EC 3.1.3.-, 3.1.3.36
   H2O + 1-phosphatidyl-1D-myo-inositol 3-phosphate (1-16:0, 2-18:1) => 1-phosphatidyl-1D-myo-inositol (1-16:0, 2-18:1) + phosphate  (cell envelope)
   Genes: NCAS0G02600 [G0VIB2_NAUCC] or G0V8S1_NAUCC

112. phosphatidylinositol 4-kinase (1-16:0, 2-18:1), cell envelope (r_2824), EC 2.7.1.67
   ATP + 1-phosphatidyl-1D-myo-inositol (1-16:0, 2-18:1) => H+ + ADP + 1-phosphatidyl-1D-myo-inositol 4-phosphate (1-16:0, 2-18:1)  (cell envelope)
   Genes: G0V7R2_NAUCC or G0V6Q5_NAUCC

113. PI 4-P 5-kinase (1-16:0, 2-18:1), cell envelope (r_2872), EC 2.7.1.68
   ATP + 1-phosphatidyl-1D-myo-inositol 4-phosphate (1-16:0, 2-18:1) => H+ + ADP + 1-phosphatidyl-1D-myo-inositol 4,5-bisphosphate (1-16:0, 2-18:1)  (cell envelope)
   Genes: G0VBQ0_NAUCC

114. PI 4,5-P2 phosphatase (1-16:0, 2-18:1), cell envelope (r_3196), EC 3.1.3.-, 3.1.3.36
   1-phosphatidyl-1D-myo-inositol 4,5-bisphosphate (1-16:0, 2-18:1) + H2O => 1-phosphatidyl-1D-myo-inositol 4-phosphate (1-16:0, 2-18:1) + phosphate  (cell envelope)
   Genes: NCAS0G02600 [G0VIB2_NAUCC] or G0V8S1_NAUCC

115. PI 4-P phosphatase (1-16:0, 2-18:1), cell envelope (r_3148), EC 3.1.3.-, 3.1.3.36
   1-phosphatidyl-1D-myo-inositol 4-phosphate (1-16:0, 2-18:1) + H2O => 1-phosphatidyl-1D-myo-inositol (1-16:0, 2-18:1) + phosphate  (cell envelope)
   Genes: NCAS0G02600 [G0VIB2_NAUCC] or G0V8S1_NAUCC

116. PI 3,5-P2 phosphatase (1-16:1, 2-18:1), cell envelope (r_3181), EC 3.1.3.-, 3.1.3.36
   H2O + 1-phosphatidyl-1D-myo-inositol 3,5-bisphosphate (1-16:1, 2-18:1) => phosphate + 1-phosphatidyl-1D-myo-inositol 3-phosphate (1-16:1, 2-18:1)  (cell envelope)
   Genes: NCAS0G02600 [G0VIB2_NAUCC] or G0V8S1_NAUCC